443191 targets
Selaginella moellendorffii, PlantRegMap

Method: promoter scan with the factor's binding motif, no further support

Genes with the motif in their promoter (1064):
100071, 100130, 100308, 100350, 100667, 100942, 101205, 102764, 103058, 10313, 104941, 105136, 10568, 106065, 106857, 107247, 107777, 107884, 108358, 109424, 109756, 110105, 110107, 110280, 110347,
110390, 110491, 110513, 110515, 110577, 110745, 110768, 111216, 111492, 111621, 111673, 111688, 111930, 11198, 112168, 112237, 112368, 114010, 114405, 115212, 115256, 115356, 115490, 115557, 115640,
115750, 116036, 118241, 118519, 118734, 118815, 118985, 121248, 121399, 121478, 121538, 122499, 12282, 122902, 123638, 123928, 124642, 125190, 126132, 126802, 126835, 127426, 12909, 129569, 129950,
130267, 130326, 130410, 13111, 131526, 131638, 13179, 133501, 134949, 134988, 136794, 136870, 138203, 138217, 139875, 140217, 140411, 140847, 141552, 142637, 14326, 143336, 143378, 143426, 143767,
144149, 145521, 145599, 14604, 146686, 148442, 149040, 149120, 149567, 149722, 149856, 150343, 150575, 153225, 153241, 154869, 156096, 159420, 163486, 164034, 164037, 164163, 164791, 164801, 164824,
165081, 165154, 165477, 165616, 165632, 165698, 165701, 165859, 166088, 166437, 166630, 167316, 167572, 16781, 167876, 16807, 168147, 168470, 168478, 168502, 169811, 170181, 170849, 171031, 172478,
174616, 174931, 174960, 175034, 175390, 176548, 177267, 177278, 177477, 177496, 177501, 178031, 178079, 178158, 178578, 18084, 182582, 183183, 183479, 183654, 19034, 19074, 19170, 19257, 19267,
19283, 19423, 19631, 19768, 22371, 227238, 227321, 227606, 227629, 22778, 227818, 228015, 228785, 229853, 229939, 230001, 230058, 230134, 230143, 230291, 230496, 230673, 230713, 231064, 231162,
231453, 231563, 231973, 231982, 232099, 23262, 233236, 233518, 233530, 233667, 234336, 234577, 235018, 236217, 24152, 26177, 266600, 266832, 266905, 266959, 267739, 267967, 268118, 268490, 269565,
270208, 270369, 270650, 270711, 270780, 270945, 271012, 271219, 271353, 271415, 271851, 27494, 27718, 27820, 28051, 28081, 28171, 28501, 28600, 29062, 29066, 29248, 29252, 29371, 3192,
35818, 35907, 36212, 36550, 36646, 37065, 37133, 37207, 37553, 402021, 402042, 402085, 402086, 402142, 402166, 402167, 402201, 402260, 402266, 402496, 402497, 402511, 402578, 402749, 402754,
402782, 402911, 402942, 402999, 403004, 403071, 403104, 403132, 403150, 403225, 403248, 403250, 403255, 403330, 403340, 403377, 403378, 403440, 403456, 403566, 403567, 403606, 403743, 403810, 403828,
403834, 403851, 403914, 403940, 403990, 404013, 404135, 404137, 404156, 404199, 404252, 404259, 404340, 404460, 404469, 404473, 404485, 404501, 404606, 404640, 404654, 404682, 404690, 404747, 404835,
404839, 404840, 404841, 404843, 405044, 405062, 405094, 405198, 405303, 405344, 405394, 405522, 405648, 405659, 405683, 405746, 405784, 405791, 405806, 405958, 406162, 406166, 406167, 406185, 406200,
406291, 406309, 406490, 406500, 406544, 406584, 406593, 406618, 406619, 406621, 406623, 406640, 406682, 406731, 406865, 406874, 407011, 407013, 407046, 407064, 407065, 407069, 407109, 407120, 407185,
407315, 407363, 407388, 407390, 407443, 407455, 407459, 407504, 407542, 407571, 407589, 407609, 407611, 407673, 407690, 407736, 407772, 407843, 407940, 408211, 408517, 408677, 408699, 408702, 408722,
408737, 408959, 409104, 409155, 409165, 409277, 409351, 409361, 409411, 409459, 409483, 409495, 409523, 409524, 409585, 409619, 409708, 409848, 409873, 409874, 409884, 409901, 409906, 409952, 409973,
410015, 410060, 410423, 410435, 410446, 410469, 410484, 410499, 410512, 410566, 410607, 410629, 410644, 410658, 410698, 410883, 410891, 410928, 410942, 410943, 410944, 410974, 410986, 411110, 411148,
411178, 411195, 411201, 411211, 411212, 411213, 411384, 411405, 411406, 411604, 411710, 411741, 411787, 411795, 411824, 411891, 411932, 411975, 412030, 412039, 412042, 412043, 412061, 412109, 412213,
412228, 412300, 412333, 412359, 412436, 412437, 412520, 412572, 412607, 412612, 412682, 412711, 412723, 412726, 412745, 412757, 4128, 412821, 412899, 412903, 412965, 413062, 413153, 413154, 413168,
413282, 413290, 413293, 413384, 413420, 413450, 413482, 413621, 413671, 413687, 413732, 413736, 413742, 413766, 413789, 413897, 413918, 413950, 413952, 413989, 414045, 414098, 414099, 414100, 414120,
414152, 414157, 414233, 414480, 414486, 414636, 414680, 414738, 414749, 414838, 415020, 415232, 415267, 415282, 415323, 415432, 415436, 415457, 415639, 415773, 415821, 416196, 416226, 416253, 416267,
416274, 416307, 416327, 416368, 416387, 416417, 416420, 416541, 416765, 416820, 416968, 416971, 417026, 417086, 417123, 417172, 417173, 417273, 417418, 417567, 417575, 417629, 417675, 417683, 417746,
417794, 417903, 417936, 417974, 417984, 418051, 418143, 418172, 418206, 418329, 418499, 418608, 418610, 418636, 418648, 418650, 418654, 418877, 418923, 418926, 418927, 419034, 419064, 419092, 419094,
419153, 419212, 419253, 419329, 419354, 419355, 419359, 419490, 419502, 419541, 419577, 419579, 419604, 419634, 419726, 419813, 419836, 420072, 420075, 420076, 420255, 420365, 420453, 420460, 420634,
420712, 420946, 420947, 420982, 421052, 421172, 421236, 421285, 421320, 421388, 421426, 421495, 421536, 421581, 421615, 421682, 421958, 422413, 422455, 422466, 422485, 422513, 422535, 422556, 423099,
423134, 423135, 423258, 423297, 423303, 423328, 423446, 423531, 423718, 423898, 423927, 424029, 424198, 424334, 424560, 424564, 424594, 424595, 424639, 424664, 424696, 424733, 424772, 424807, 424810,
424881, 424976, 425000, 425078, 425172, 425226, 425311, 425339, 425362, 425479, 425646, 425695, 425742, 425759, 425850, 425854, 426136, 426137, 426169, 426271, 426272, 426355, 426359, 426367, 426426,
426502, 426530, 426568, 426574, 426622, 426662, 426805, 426888, 426889, 427052, 427126, 427148, 427312, 427343, 427546, 427688, 427691, 427782, 427837, 427843, 427917, 427973, 428029, 428312, 428345,
428400, 428401, 428587, 428617, 428627, 428684, 428721, 428853, 429133, 429169, 429299, 429328, 429352, 429387, 429424, 429463, 429480, 429951, 430004, 430006, 430073, 430123, 430175, 430276, 430318,
430327, 430330, 430342, 430358, 430377, 430485, 430560, 430601, 430604, 430652, 430655, 430657, 430841, 431097, 431101, 431102, 431234, 431357, 431383, 431495, 431536, 431538, 431547, 431549, 431557,
431561, 431600, 431699, 431735, 431738, 431742, 431841, 431928, 432030, 432040, 432058, 432095, 432099, 432181, 432182, 432238, 432279, 432298, 432332, 432341, 432345, 432358, 432400, 432405, 432440,
432469, 432498, 432580, 43385, 437247, 437283, 437430, 437623, 437707, 437723, 437746, 437802, 438003, 438082, 438090, 438165, 438181, 438229, 438240, 438269, 438273, 438404, 438545, 438605, 438767,
438774, 438807, 439227, 439446, 439467, 439569, 439677, 439818, 439864, 440072, 440232, 440338, 440375, 440430, 440839, 440884, 441097, 441098, 441144, 441228, 441302, 441368, 441539, 441550, 441799,
441800, 441991, 442049, 442225, 442369, 442720, 443146, 443336, 443349, 443367, 443463, 443492, 443602, 443638, 443914, 443981, 444057, 444121, 444139, 444263, 444332, 444379, 444407, 444472, 444692,
444887, 445481, 445658, 446035, 446050, 446322, 446428, 446703, 447198, 447409, 447809, 447922, 448335, 448423, 448442, 449199, 46931, 47017, 49325, 49450, 49485, 4960, 4998, 51561, 51736,
54256, 54784, 55277, 55512, 56616, 56634, 56696, 58140, 59248, 59520, 59743, 61257, 65204, 65369, 67467, 68079, 68704, 68983, 69579, 7071, 70966, 71073, 71220, 71806, 72299,
72682, 73108, 73111, 73112, 73113, 73116, 73117, 73118, 73545, 73696, 73714, 73797, 73985, 74069, 74095, 74506, 74842, 75099, 75290, 75308, 75361, 75446, 75462, 75970, 76109,
76120, 76207, 76214, 76226, 76505, 76631, 7686, 76981, 77174, 77299, 77552, 77777, 77935, 78092, 78233, 78303, 78408, 78469, 78532, 78680, 78745, 78848, 78910, 79178, 79231,
79855, 80290, 80545, 80753, 80757, 80789, 81136, 81531, 81711, 81828, 81911, 81943, 81986, 82465, 82477, 82847, 83069, 83323, 83446, 83579, 84467, 84597, 84735, 85121, 85593,
86129, 86151, 86187, 86204, 87327, 87459, 87970, 88436, 88561, 88599, 89075, 89163, 89551, 89807, 89860, 89861, 89918, 89942, 90144, 90552, 90598, 91052, 91092, 91206, 91321,
91328, 91337, 91405, 9222, 92383, 92399, 92534, 9260, 92732, 92767, 93858, 94145, 94541, 94547, 94673, 95560, 96432, 96538, 96541, 96626, 96742, 96899, 97541, 97685, 97742,
98098, 98457, 98590, 98610, 98721, 99178, 99225, 99566, 99665, 99725, 99732, 99785, 99934, 99969
